# ADIPOR1
Organism: Ovis aries

Ligands in cell-cell communication lists:
- ADIPOQ: listed by ConnectomeDB2025; inferred from the human pair; PMID 12802337
- C1QTNF3: listed by ConnectomeDB2025; inferred from the human pair; PMID 21836066
- C1QTNF5: listed by ConnectomeDB2025; inferred from the human pair; PMID 21836066
- ENSOARG00020003885: listed by ConnectomeDB2025; inferred from the human pair; PMID 21836066